(R)-pantothenate biosynthesis in Vreelandella aquamarina

Class: Cofactor biosynthesis. Proteins placed by automatic annotation (unreviewed entries).

Sub-pathway: (R)-pantoate from 3-methyl-2-oxobutanoate
Step 1 of 2: 3-methyl-2-oxobutanoate hydroxymethyltransferase (EC 2.1.2.11). Genes: panB (HMEPL2_27770, A0A6F8XDV8)
  (6R)-5,10-methylene-5,6,7,8-tetrahydrofolate + 3-methyl-2-oxobutanoate + H2O = 2-dehydropantoate + (6S)-5,6,7,8-tetrahydrofolate [RHEA:11824]
Step 2 of 2: 2-dehydropantoate 2-reductase (EC 1.1.1.169). Genes: panE_2 (HMEPL2_07690, A0A6F8X8J8), panE_1 (HMEPL2_07660, A0A6F8X9R2)
  (R)-pantoate + NADP(+) = 2-dehydropantoate + NADPH + H(+) [RHEA:16233]

Sub-pathway: beta-alanine from L-aspartate
Step 1 of 1: aspartate 1-decarboxylase (EC 4.1.1.11). Genes: panD (HMEPL2_27750, A0A0D7UZ20)
  L-aspartate + H(+) = beta-alanine + CO2 [RHEA:19497]

Sub-pathway: (R)-pantothenate from (R)-pantoate and beta-alanine
Step 1 of 1: pantoate--beta-alanine ligase (AMP-forming) (EC 6.3.2.1). Genes: panC (HMEPL2_27760, A0A6F8XFI0)
  (R)-pantoate + beta-alanine + ATP = (R)-pantothenate + AMP + diphosphate + H(+) [RHEA:10912]
